Tyrosine, Tryptophan, and Phenylalanine Metabolism in Actinomadura chibensis NBRC 106107
Subsystem of EMBL GEMs Actinomadura chibensis NBRC 106107, a genome-scale metabolic model of Actinomadura chibensis NBRC 106107. It holds 20 reactions and 23 genes.
The model file names no subsystems; reactions are grouped by the subsystem or pathway that their identifiers have in BiGG, VMH, KEGG or MetaCyc, so a group may be only a fragment of its pathway.

1. 3-deoxy-D-arabino-heptulosonate 7-phosphate synthetase (DDPA), EC 2.5.1.54
   D-Erythrose 4-phosphate + H2O + Phosphoenolpyruvate => 2-Dehydro-3-deoxy-D-arabino-heptonate 7-phosphate + Phosphate  (cytosol)
   Genes: WP_067884984.1 or WP_083980750.1

2. 3-dehydroquinate synthase (DHQS), EC 4.2.3.4
   2-Dehydro-3-deoxy-D-arabino-heptonate 7-phosphate => 3-Dehydroquinate + Phosphate  (cytosol)
   Genes: WP_067885163.1

3. 3-dehydroquinate dehydratase, irreversible (DHQTi), EC 4.2.1.10
   3-Dehydroquinate => 3-Dehydroshikimate + H2O  (cytosol)
   Genes: WP_067885165.1

4. Shikimate dehydrogenase (SHK3Dr), EC 1.1.1.282
   3-Dehydroshikimate + H+ + Nicotinamide adenine dinucleotide phosphate - reduced <=> Nicotinamide adenine dinucleotide phosphate + Shikimate  (cytosol)
   Genes: WP_067894359.1

5. Shikimate kinase (SHKK), EC 2.7.1.71
   ATP + Shikimate => ADP + H+ + Shikimate 5-phosphate  (cytosol)
   Genes: WP_067885160.1

6. 3-phosphoshikimate 1-carboxyvinyltransferase (PSCVT), EC 2.5.1.19
   Phosphoenolpyruvate + Shikimate 5-phosphate <=> 5-O-(1-Carboxyvinyl)-3-phosphoshikimate + Phosphate  (cytosol)
   Genes: WP_067901729.1 or WP_083980315.1

7. Chorismate synthase (CHORS), EC 4.2.3.5
   5-O-(1-Carboxyvinyl)-3-phosphoshikimate => Chorismate + Phosphate  (cytosol)
   Genes: WP_067885159.1

8. Anthranilate synthase (ANS), EC 4.1.3.27
   Chorismate + L-Glutamine => Anthranilate + L-Glutamate + H+ + Pyruvate  (cytosol)
   Genes: WP_083980356.1

9. Anthranilate phosphoribosyltransferase (ANPRT), EC 2.4.2.18
   Anthranilate + 5-Phospho-alpha-D-ribose 1-diphosphate => Diphosphate + N-(5-Phospho-D-ribosyl)anthranilate  (cytosol)
   Genes: WP_067884930.1

10. Phosphoribosylanthranilate isomerase (irreversible) (PRAIi), EC 5.3.1.24
   N-(5-Phospho-D-ribosyl)anthranilate => 1-(2-Carboxyphenylamino)-1-deoxy-D-ribulose 5-phosphate  (cytosol)
   Genes: WP_067885327.1

11. Indole-3-glycerol-phosphate synthase (IGPS), EC 4.1.1.48
   1-(2-Carboxyphenylamino)-1-deoxy-D-ribulose 5-phosphate + H+ => C'-(3-Indolyl)-glycerol 3-phosphate + CO2 + H2O  (cytosol)
   Genes: WP_067885369.1

12. Tryptophan synthase (indoleglycerol phosphate) (TRPS1), EC 4.2.1.20
   C'-(3-Indolyl)-glycerol 3-phosphate + L-Serine => Glyceraldehyde 3-phosphate + H2O + L-Tryptophan  (cytosol)
   Genes: WP_067885371.1 and WP_067885373.1

13. Tryptophan synthase (indoleglycerol phosphate) (TRPS3), EC 4.2.1.20
   C'-(3-Indolyl)-glycerol 3-phosphate => Glyceraldehyde 3-phosphate + Indole  (cytosol)
   Genes: WP_067885371.1 and WP_067885373.1

14. Tryptophan synthase (indole) (TRPS2), EC 4.2.1.20
   Indole + L-Serine => H2O + L-Tryptophan  (cytosol)
   Genes: WP_067893019.1 or (WP_067885371.1 and WP_067885373.1)

15. Phenylalanine transaminase (PHETA1), EC 2.6.1.9
   2-Oxoglutarate + L-Phenylalanine <=> L-Glutamate + Phenylpyruvate  (cytosol)
   Genes: WP_067889384.1 or WP_067890647.1 or WP_067898139.1 or WP_083980429.1 or WP_083981708.1

16. Tyrosine transaminase (TYRTA), EC 2.6.1.1, 2.6.1.5, 2.6.1.57
   2-Oxoglutarate + L-Tyrosine <=> 3-(4-Hydroxyphenyl)pyruvate + L-Glutamate  (cytosol)
   Genes: WP_067889384.1 or WP_067890647.1 or WP_067898139.1 or WP_083980429.1

17. Indolepyruvate ferredoxin oxidoreductase (hydroxyphenylpyvurate) (IOR3b)
   3-(4-Hydroxyphenyl)pyruvate + Coenzyme A + Ferredoxin (oxidized form 4:2) <=> CO2 + H+ + 4 Hydroxyphenylacetyl CoA C29H42N7O18P3S + Ferredoxin (reduced form 4:2)  (cytosol)

18. Chorismate mutase (CHORM), EC 5.4.99.5
   Chorismate => Prephenate  (cytosol)
   Genes: WP_067885498.1

19. Prephenate dehydrogenase (PPND), EC 1.3.1.12
   Nicotinamide adenine dinucleotide + Prephenate => 3-(4-Hydroxyphenyl)pyruvate + CO2 + Nicotinamide adenine dinucleotide - reduced  (cytosol)
   Genes: WP_083980315.1

20. Prephenate dehydratase (PPNDH), EC 4.2.1.91
   H+ + Prephenate => CO2 + H2O + Phenylpyruvate  (cytosol)
   Genes: WP_067904033.1